Organism: Serilophus lunatus. Proteins placed by automatic annotation (unreviewed entries).

Other members. Genes: Dpyd (SERLUN_R03371, A0A7L1DM28)

Pathway: beta-alanine biosynthesis (amino-acid biosynthesis) in Serilophus lunatus.
